A KEGG organism pathway
Organism: Neodiprion fabricii (Eukaryotes > Animals > Insects > Hymenoptera)
Projected from a reference pathway through KEGG orthologs, so not all of it need apply to this organism.

Genes
124175116: collagen alpha-1(XI) chain-like isoform X1 [K19721]
124177516: collagen alpha-3(IX) chain-like isoform X1 [K08131]
Tsp (124178337): cartilage oligomeric matrix protein isoform X1 [K04659]
124176861: fibrillin-1-like [K23342]
124177518: fibrillin-2-like isoform X1 [K23342]
124174495: collagen alpha-2(IV) chain-like isoform X1 [K06237]
Col4a1 (124175160): collagen alpha-2(IV) chain [K06237]
124175161: collagen alpha-5(IV) chain-like [K06237]
Ndg (124179226): nidogen isoform X1 [K06826]
Sdc (124181487): syndecan isoform X1 [K16336]
wb (124176468): laminin subunit alpha-1-like [K05637]
124186050: integrin alpha-9-like isoform X1 [K06483]
124175686: integrin beta-PS-like [K05719]
mys (124175924): integrin beta-PS [K05719]
124176471: integrin beta-PS-like [K05719]
rhea (124181673): talin-1 isoform X1 [K06271]
Vinc (124179109): vinculin isoform X1 [K05700]
Arp1 (124176199): actin-5C [K05692]
124180867: actin-5C-like [K05692]
124181242: actin-5C-like [K05692]
124186041: actin-5, muscle-specific [K05692]
124186048: actin-5, muscle-specific [K05692]
124186055: actin, muscle [K05692]
Scgalpha (124181270): alpha-sarcoglycan isoform X1 [K27061]
Scgbeta (124185875): uncharacterized protein LOC124185875 isoform X1 [K12566]
Scgdelta (124184208): delta-sarcoglycan isoform X1 [K12563]
Syn1 (124180521): beta-1-syntrophin isoform X1 [K24064]
124179719: sodium/potassium-transporting ATPase subunit alpha-like [K01539; EC 7.2.2.13]
Atpalpha (124186959): sodium/potassium-transporting ATPase subunit alpha isoform X1 [K01539; EC 7.2.2.13]
124175068: sodium/potassium-transporting ATPase subunit beta-2-like [K01540]
124175215: sodium/potassium-transporting ATPase subunit beta-2-like [K01540]
124175817: sodium/potassium-transporting ATPase subunit beta-2-like isoform X1 [K01540]
alpha-Spec (124181008): spectrin alpha chain isoform X1 [K06114]
beta-Spec (124185452): spectrin beta chain isoform X1 [K06115]
kst (124186422): spectrin beta chain, non-erythrocytic 1 isoform X1 [K06115]
124185782: muscle LIM protein Mlp84B-like isoform X1 [K09377]
Mhc (124183046): myosin heavy chain, muscle isoform X1 [K17751]
zip (124174597): myosin heavy chain, non-muscle isoform X1 [K10352]
TpnT (124185430): troponin T, skeletal muscle isoform X1 [K12046]
Tm1 (124184933): tropomyosin Tod p 1.0102 isoform X1 [K10373]
Tm2 (124184955): tropomyosin-1 isoform X1 [K10373]
124184300: tropomyosin-2-like [K10374]
124175415: uncharacterized protein LOC124175415 isoform X1 [K12567; EC 2.7.11.1]
124175417: titin isoform X1 [K12567; EC 2.7.11.1]
cpa (124184689): F-actin-capping protein subunit alpha [K10364]
cpb (124175841): F-actin-capping protein subunit beta [K10365]
tmod (124178612): tropomodulin isoform X1 [K10370]
Frl (124182275): formin-like protein isoform X1 [K23957]
DAAM (124184903): disheveled-associated activator of morphogenesis 1 isoform X1 [K04512]
dia (124180623): protein diaphanous isoform X1 [K05741]
Eno (124176323): enolase isoform X1 [K01689; EC 4.2.1.11]
124187781: uncharacterized protein LOC124187781 isoform X1 [K09255]
124188124: uncharacterized protein LOC124188124 isoform X1 [K09255]
AMPdeam (124186761): AMP deaminase 2 isoform X1 [K01490; EC 3.5.4.6]
Tmem43 (124184032): transmembrane protein 43 homolog isoform X1 [K27488]
124183750: lamin Dm0-like isoform X1 [K07611]

This pathway is Cytoskeleton in muscle cells - Neodiprion fabricii.
KEGG pathway nfb04820
Class: Cellular Processes > Cell motility
